Organism: Xenorhabdus khoisanae. Proteins placed by automatic annotation (unreviewed entries).

Sub-pathway: IMP from 5-formamido-1-(5-phospho-D-ribosyl)imidazole-4-carboxamide
Step 1 of 1: IMP cyclohydrolase (EC 3.5.4.10); phosphoribosylaminoimidazolecarboxamide formyltransferase (EC 2.1.2.3). Genes: purH (AB204_19070, A0A0J5FNM6)
  IMP + H2O = 5-formamido-1-(5-phospho-D-ribosyl)imidazole-4-carboxamide [RHEA:18445]
  (6R)-10-formyltetrahydrofolate + 5-amino-1-(5-phospho-beta-D-ribosyl)imidazole-4-carboxamide = 5-formamido-1-(5-phospho-D-ribosyl)imidazole-4-carboxamide + (6S)-5,6,7,8-tetrahydrofolate [RHEA:22192]

Sub-pathway: N(1)-(5-phospho-D-ribosyl)glycinamide from 5-phospho-alpha-D-ribose 1-diphosphate
Step 1 of 2: amidophosphoribosyltransferase (EC 2.4.2.14). Genes: purF (AB204_11040, A0A0J5FRZ0)
  5-phospho-beta-D-ribosylamine + L-glutamate + diphosphate = 5-phospho-alpha-D-ribose 1-diphosphate + L-glutamine + H2O [RHEA:14905]
Step 2 of 2: phosphoribosylamine--glycine ligase (EC 6.3.4.13). Genes: purD (AB204_19075, A0A0J5FMP2)
  5-phospho-beta-D-ribosylamine + glycine + ATP = N(1)-(5-phospho-beta-D-ribosyl)glycinamide + ADP + phosphate + H(+) [RHEA:17453]

Sub-pathway: N(2)-formyl-N(1)-(5-phospho-D-ribosyl)glycinamide from N(1)-(5-phospho-D-ribosyl)glycinamide (10-formyl THF route)
Step 1 of 1: phosphoribosylglycinamide formyltransferase 1 (EC 2.1.2.2). Genes: purN (AB204_03930, A0A0J5FW41)
  N(1)-(5-phospho-beta-D-ribosyl)glycinamide + (6R)-10-formyltetrahydrofolate = N(2)-formyl-N(1)-(5-phospho-beta-D-ribosyl)glycinamide + (6S)-5,6,7,8-tetrahydrofolate + H(+) [RHEA:15053]

Sub-pathway: 5-amino-1-(5-phospho-D-ribosyl)imidazole from N(2)-formyl-N(1)-(5-phospho-D-ribosyl)glycinamide
Step 1 of 2: phosphoribosylformylglycinamidine synthase (EC 6.3.5.3). Genes: purL (AB204_08455, A0A0J5FUD6)
  N(2)-formyl-N(1)-(5-phospho-beta-D-ribosyl)glycinamide + L-glutamine + ATP + H2O = 2-formamido-N(1)-(5-O-phospho-beta-D-ribosyl)acetamidine + L-glutamate + ADP + phosphate + H(+) [RHEA:17129]
Step 2 of 2: phosphoribosylformylglycinamidine cyclo-ligase (EC 6.3.3.1). Genes: purM (AB204_03935, A0A0J5ITB3)
  2-formamido-N(1)-(5-O-phospho-beta-D-ribosyl)acetamidine + ATP = 5-amino-1-(5-phospho-beta-D-ribosyl)imidazole + ADP + phosphate + H(+) [RHEA:23032]

Sub-pathway: 5-amino-1-(5-phospho-D-ribosyl)imidazole-4-carboxylate from 5-amino-1-(5-phospho-D-ribosyl)imidazole (N5-CAIR route)
Step 1 of 2: 5-(carboxyamino)imidazole ribonucleotide synthase (EC 6.3.4.18). Genes: purK (AB204_18040, A0A0J5FN61)
  5-amino-1-(5-phospho-beta-D-ribosyl)imidazole + hydrogencarbonate + ATP = 5-carboxyamino-1-(5-phospho-D-ribosyl)imidazole + ADP + phosphate + 2 H(+) [RHEA:19317]
Step 2 of 2: 5-(carboxyamino)imidazole ribonucleotide mutase (EC 5.4.99.18). Genes: purE (AB204_18045, A0A0J5FN72)
  5-carboxyamino-1-(5-phospho-D-ribosyl)imidazole + H(+) = 5-amino-1-(5-phospho-D-ribosyl)imidazole-4-carboxylate [RHEA:13193]

Sub-pathway: 5-amino-1-(5-phospho-D-ribosyl)imidazole-4-carboxamide from 5-amino-1-(5-phospho-D-ribosyl)imidazole-4-carboxylate
Step 1 of 2: phosphoribosylaminoimidazolesuccinocarboxamide synthase (EC 6.3.2.6). Genes: purC (AB204_12685, A0A0J5FR05)
  5-amino-1-(5-phospho-D-ribosyl)imidazole-4-carboxylate + L-aspartate + ATP = (2S)-2-[5-amino-1-(5-phospho-beta-D-ribosyl)imidazole-4-carboxamido]succinate + ADP + phosphate + 2 H(+) [RHEA:22628]
Step 2 of 2: adenylosuccinate lyase (EC 4.3.2.2). Genes: AB204_03770 (A0A0J5IT73)
  (2S)-2-[5-amino-1-(5-phospho-beta-D-ribosyl)imidazole-4-carboxamido]succinate = 5-amino-1-(5-phospho-beta-D-ribosyl)imidazole-4-carboxamide + fumarate [RHEA:23920]
  N(6)-(1,2-dicarboxyethyl)-AMP = fumarate + AMP [RHEA:16853]

Sub-pathway: formate from 10-formyl-5,6,7,8-tetrahydrofolate
Step 1 of 1: formyltetrahydrofolate deformylase (EC 3.5.1.10). Genes: purU (AB204_04180, A0A0J5FVS2)
  (6R)-10-formyltetrahydrofolate + H2O = (6S)-5,6,7,8-tetrahydrofolate + formate + H(+) [RHEA:19833]

Pathway: IMP biosynthesis via de novo pathway (purine metabolism) in Xenorhabdus khoisanae.
